MapMan bin: Protein homeostasis > protein quality control > ER Quality Control (ERQC) machinery > calnexin/calreticulin chaperone system > UDP-glucose glycoprotein glucosyltransferase (UGGT)
Species: Glycine max
Database: MapMan bin assignment (PLAZA 5.0)
Identifier: 19.1.1.1.2
Parent bin: Protein homeostasis > protein quality control > ER Quality Control (ERQC) machinery > calnexin/calreticulin chaperone system

Genes assigned to this bin (3):
- LOC100797897 (UDP-glucose:glycoprotein glucosyltransferase)
- LOC100781347 (UDP-glucose:glycoprotein glucosyltransferase)
- LOC100811899 (UDP-glucose:glycoprotein glucosyltransferase)
